Alanine, aspartate and glutamate metabolism - Pseudomonas muyukensis
KEGG pathway pmuy00250
Organism: Pseudomonas muyukensis (Prokaryotes > Bacteria > other Gammaproteobacteria > Pseudomonas)
The steps and any description are KEGG's general ones. This genome's genes are matched to them by orthology.
Class: Metabolism > Amino acid metabolism

Reactions:
  4-Aminobutanoate <=> Succinate semialdehyde. 4-Aminobutanoate + 2-Oxoglutarate <=> Succinate semialdehyde + L-Glutamate (R01648, EC 2.6.1.19). Catalysed by 5-aminovalerate/4-aminobutyrate aminotransferase: gabT (KSS95_02200).
  Succinate semialdehyde => Succinate. Succinate semialdehyde + NAD+ + H2O <=> Succinate + NADH + H+ (R00713, EC 1.2.1.16, 1.2.1.24). Catalysed by succinate-semialdehyde dehydrogenase / glutarate-semialdehyde dehydrogenase: gabD (KSS95_02205); succinate-semialdehyde dehydrogenase: KSS95_14870.
  Succinate semialdehyde => Succinate. Succinate semialdehyde + NADP+ + H2O <=> Succinate + NADPH + H+ (R00714, EC 1.2.1.16, 1.2.1.79). Catalysed by succinate-semialdehyde dehydrogenase / glutarate-semialdehyde dehydrogenase: gabD; succinate-semialdehyde dehydrogenase: KSS95_14870.
  L-Glutamate <=> Ammonia + 2-Oxoglutarate. L-Glutamate + NAD+ + H2O <=> 2-Oxoglutarate + Ammonia + NADH + H+ (R00243, EC 1.4.1.2). Catalysed by glutamate dehydrogenase: KSS95_10750.
  L-Glutamate <=> Ammonia + 2-Oxoglutarate. L-Glutamate + NADP+ + H2O <=> 2-Oxoglutarate + Ammonia + NADPH + H+ (R00248, EC 1.4.1.13, 1.4.1.4). Catalysed by glutamate dehydrogenase (NADP+): gdhA (KSS95_24060); glutamate synthase (NADPH) large chain: gltB (KSS95_04655); glutamate synthase (NADPH) small chain: KSS95_04660.
  L-Glutamine + 2-Oxoglutarate => L-Glutamate. 2 L-Glutamate + NADP+ <=> L-Glutamine + 2-Oxoglutarate + NADPH + H+ (R00114, EC 1.4.1.13). Catalysed by glutamate synthase (NADPH) large chain: gltB; glutamate synthase (NADPH) small chain: KSS95_04660.
  L-Glutamate => L-Glutamine. ATP + L-Glutamate + Ammonia <=> ADP + Orthophosphate + L-Glutamine (R00253, EC 6.3.1.2). Catalysed by glutamine synthetase: KSS95_12620, KSS95_14460, KSS95_20190, KSS95_20675, KSS95_01995, KSS95_02000, KSS95_03580, glnA (KSS95_04800).
  L-Glutamine => Ammonia + L-Glutamate. L-Glutamine + H2O <=> L-Glutamate + Ammonia (R00256, EC 3.5.1.2, 3.5.1.38, 6.3.5.5). Catalysed by glutaminase: glsB (KSS95_12205); carbamoyl-phosphate synthase large subunit: carB (KSS95_06455); carbamoyl-phosphate synthase small subunit: carA (KSS95_06450); glutamin-(asparagin-)ase: KSS95_13400.
  L-Glutamine => Carbamoyl phosphate. 2 ATP + L-Glutamine + HCO3- + H2O <=> 2 ADP + Orthophosphate + L-Glutamate + Carbamoyl phosphate (R00575, EC 6.3.5.5). Catalysed by carbamoyl-phosphate synthase large subunit: carB; carbamoyl-phosphate synthase small subunit: carA.
  2-Oxoglutaramate => 2-Oxoglutarate. 2-Oxoglutaramate + H2O <=> 2-Oxoglutarate + Ammonia (R00269, EC 3.5.1.3). Catalysed by omega-amidase: KSS95_23155.
  L-Glutamine => D-Glucosamine 6-phosphate. L-Glutamine + D-Fructose 6-phosphate <=> L-Glutamate + D-Glucosamine 6-phosphate (R00768, EC 2.6.1.16). Catalysed by glutamine---fructose-6-phosphate transaminase (isomerizing): KSS95_22365, glmS (KSS95_03215).
  L-Glutamine => 5-Phosphoribosylamine. 5-Phosphoribosylamine + Diphosphate + L-Glutamate <=> L-Glutamine + 5-Phospho-alpha-D-ribose 1-diphosphate + H2O (R01072, EC 2.4.2.14). Catalysed by amidophosphoribosyltransferase: purF (KSS95_10620).
  (S)-1-Pyrroline-5-carboxylate <=> L-Glutamate. (S)-1-Pyrroline-5-carboxylate + NAD+ + 2 H2O <=> L-Glutamate + NADH + H+ (R00707, EC 1.2.1.88). Catalysed by RHH-type transcriptional regulator, proline utilization regulon repressor / proline dehydrogenase / delta 1-pyrroline-5-carboxylate dehydrogenase: putA (KSS95_05300).
  (S)-1-Pyrroline-5-carboxylate <=> L-Glutamate. (S)-1-Pyrroline-5-carboxylate + NADP+ + 2 H2O <=> L-Glutamate + NADPH + H+ (R00708, EC 1.2.1.88). Catalysed by RHH-type transcriptional regulator, proline utilization regulon repressor / proline dehydrogenase / delta 1-pyrroline-5-carboxylate dehydrogenase: putA.
  L-Alanine <=> Pyruvate. L-Alanine + 2-Oxoglutarate <=> Pyruvate + L-Glutamate (R00258, EC 2.6.1.2). Catalysed by alanine-synthesizing transaminase: KSS95_10215.
  2-Oxosuccinamate => Oxaloacetate. 2-Oxosuccinamate + H2O <=> Oxaloacetate + Ammonia (R00348, EC 3.5.1.3). Catalysed by omega-amidase: KSS95_23155.
  L-Aspartate <=> Oxaloacetate. L-Aspartate + 2-Oxoglutarate <=> Oxaloacetate + L-Glutamate (R00355, EC 2.6.1.1). Catalysed by aspartate aminotransferase: KSS95_20380.
  L-Aspartate => Oxaloacetate. L-Aspartate + H2O + Oxygen <=> Oxaloacetate + Ammonia + Hydrogen peroxide (R00357, EC 1.4.3.16). Catalysed by L-aspartate oxidase: nadB (KSS95_08470).
  L-Asparagine => L-Aspartate. L-Asparagine + H2O <=> L-Aspartate + Ammonia (R00485, EC 3.5.1.1, 3.5.1.38). Catalysed by L-asparaginase: KSS95_00395, KSS95_09085; glutamin-(asparagin-)ase: KSS95_13400.
  L-Aspartate => Fumarate. L-Aspartate <=> Fumarate + Ammonia (R00490, EC 4.3.1.1). Catalysed by aspartate ammonia-lyase: aspA (KSS95_03390).
  L-Aspartate <=> L-Asparagine. ATP + L-Aspartate + L-Glutamine + H2O <=> AMP + Diphosphate + L-Asparagine + L-Glutamate (R00578, EC 6.3.5.4). Catalysed by asparagine synthase (glutamine-hydrolysing): KSS95_09700, KSS95_17125.
  L-Aspartate => N6-(1,2-Dicarboxyethyl)-AMP. GTP + IMP + L-Aspartate <=> GDP + Orthophosphate + N6-(1,2-Dicarboxyethyl)-AMP (R01135, EC 6.3.4.4). Catalysed by adenylosuccinate synthase: KSS95_05575.
  N6-(1,2-Dicarboxyethyl)-AMP => Fumarate. N6-(1,2-Dicarboxyethyl)-AMP <=> Fumarate + AMP (R01083, EC 4.3.2.2). Catalysed by adenylosuccinate lyase: purB (KSS95_12655).
  L-Aspartate => N-Carbamoyl-L-aspartate. Carbamoyl phosphate + L-Aspartate <=> Orthophosphate + N-Carbamoyl-L-aspartate (R01397, EC 2.1.3.2). Catalysed by aspartate carbamoyltransferase catalytic subunit: KSS95_05035.
  L-Aspartate => N-(L-Arginino)succinate. ATP + L-Citrulline + L-Aspartate <=> AMP + Diphosphate + N-(L-Arginino)succinate (R01954, EC 6.3.4.5). Catalysed by argininosuccinate synthase: KSS95_08750.
  N-(L-Arginino)succinate => Fumarate. N-(L-Arginino)succinate <=> Fumarate + L-Arginine (R01086, EC 4.3.2.1). Catalysed by argininosuccinate lyase: argH (KSS95_02345).
